# beta-Lactam resistance - Pantoea ananatis PA13
KEGG pathway paq01501
Organism: Pantoea ananatis PA13 (Prokaryotes > Bacteria > Enterobacteria > Pantoea)
The steps and any description are KEGG's general ones. This genome's genes are matched to them by orthology.
Class: Human Diseases > Drug resistance: antimicrobial

The beta-lactam antibiotics are the most widely used group of antibiotics, which exert their effect by interfering with the structural crosslinking of peptidoglycans in bacterial cell walls. Over the past decades, a rapid increase in the number of beta-lactam-resistant clinical isolates is observed. Bacterial resistance to beta-lactam antibiotics can be achieved by any of the following strategies: producing inactivating enzymes called beta-lactamases, altering the beta-lactam targets of penicillin-binding proteins (PBPs), reducing transport of beta-lactams into the periplasmic space via changes in porins, and using the mechanisms for exclusion of beta-lactams by way of efflux pumps. Resistance may result from intrinsic properties of organisms, through gene mutations, and through plasmid- and transposon-specified genes.

[Interactions and regulation (reference wiring, genes placed by orthology)]
- PAGR_g0253 [ompF]/PAGR_g2434 [ompF]/PAGR_g2777 [ompF] activates beta-Lactam antibiotics.

[Genes]
- PAGR_g0253: OmpF [K09476]
- PAGR_g2434: outer membrane protein F OmpF [K09476]
- PAGR_g2777: outer membrane protein F OmpF [K09476]
- PAGR_g1071: outer membrane protein
